# Cellular respiration > glycolysis > cytosolic glycolysis > pyruvate kinase

Organism: Fragaria vesca
Source: MapMan bin assignment (PLAZA 5.0)

Genes assigned to this bin (3):
- FvH4_4g37360
- FvH4_3g14970
- FvH4_3g45920

Identifier: 2.1.1.8
Parent bin: Cellular respiration > glycolysis > cytosolic glycolysis
